Organism: Streptosporangium album. Proteins placed by automatic annotation (unreviewed entries).

Member: mannonate dehydratase (EC 4.2.1.8). Genes: FHR32_007339 (A0A7W7S2X3)
  D-mannonate = 2-dehydro-3-deoxy-D-gluconate + H2O [RHEA:20097]

Pathway: pentose and glucuronate interconversion (carbohydrate metabolism) in Streptosporangium album.
